Organism: Saccharomonospora glauca K62. Proteins placed by automatic annotation (unreviewed entries).

Sub-pathway: N-formimidoyl-L-glutamate from L-histidine
Step 1 of 3: histidine ammonia-lyase (EC 4.3.1.3). Genes: SacglDRAFT_01585 (I1D0M6)
  L-histidine = trans-urocanate + NH4(+) [RHEA:21232]
Step 2 of 3: urocanate hydratase (EC 4.2.1.49). Genes: hutU (SacglDRAFT_01586, I1D0M7)
  4-imidazolone-5-propanoate = trans-urocanate + H2O [RHEA:13101]
Step 3 of 3: imidazolonepropionase (EC 3.5.2.7). Genes: hutI (SacglDRAFT_01589, I1D0N0)
  4-imidazolone-5-propanoate + H2O = N-formimidoyl-L-glutamate [RHEA:23660]

Pathway: L-histidine degradation into L-glutamate (amino-acid degradation) in Saccharomonospora glauca K62.
